A KEGG organism pathway
Organism: Stutzerimonas balearica (Prokaryotes > Bacteria > other Gammaproteobacteria > Stutzerimonas)
Derived from the reference map by orthology, which does not show that the pathway is active here.

Reactions:
  D-Glucose 1-phosphate => UDP-glucose. UTP + D-Glucose 1-phosphate <=> Diphosphate + UDP-glucose (R00289, EC 2.7.7.9). Catalysed by UTP--glucose-1-phosphate uridylyltransferase: CL52_09030.
  D-Ribulose 5-phosphate <=> D-Xylulose 5-phosphate (R01529, EC 5.1.3.1). Catalysed by ribulose-phosphate 3-epimerase: CL52_02870.

The pathway described above: Pentose and glucuronate interconversions - Stutzerimonas balearica
KEGG pathway pbm00040
Class: Metabolism > Carbohydrate metabolism
